Organism: Microvirga lupini. Proteins placed by automatic annotation (unreviewed entries).

Member: phenylacetate--CoA ligase (EC 6.2.1.30). Genes: FHR70_000395 (A0A7W4VIG8)
  2-phenylacetate + ATP + CoA = phenylacetyl-CoA + AMP + diphosphate [RHEA:20956]

Pathway: phenylacetate degradation (aromatic compound metabolism) in Microvirga lupini.
